One subsystem of EMBL GEMs Microbacterium chocolatum SIT 101, a genome-scale metabolic model of Microbacterium chocolatum SIT 101: 9 reactions and 10 genes.
The model file names no subsystems; reactions are grouped by the subsystem or pathway that their identifiers have in BiGG, VMH, KEGG or MetaCyc, so a group may be only a fragment of its pathway.

reaction | equation | compartment | EC | gene rule | PMID
Acetate kinase | Acetate + ATP ⇌ Acetyl phosphate + ADP | cytosol | 2.7.2.15 | WP_053547857.1 | -
Phosphotransacetylase | Acetyl-CoA + Phosphate ⇌ Acetyl phosphate + Coenzyme A | cytosol | 2.3.1.8 | WP_053547856.1 | -
Acetyl-CoA synthetase | Acetate + ATP + Coenzyme A → Acetyl-CoA + AMP + Diphosphate | cytosol | 6.2.1.1 | WP_053546941.1 or WP_053547874.1 | -
Alcohol dehydrogenase (ethanol) | Ethanol + Nicotinamide adenine dinucleotide ⇌ Acetaldehyde + H+ + Nicotinamide adenine dinucleotide - reduced | cytosol | 1.1.1.71 | WP_053546729.1 | -
Aldose reductase (acetol) | Acetol + H+ + Nicotinamide adenine dinucleotide phosphate - reduced → (S)-Propane-1,2-diol + Nicotinamide adenine dinucleotide phosphate | cytosol | - | - | -
(S)-Malate:(acceptor) oxidoreductase | Flavin adenine dinucleotide oxidized + L-Malate → Flavin adenine dinucleotide reduced + Oxaloacetate | cytosol | 1.1.5.4 | WP_082334680.1 | -
Oxaloacetate decarboxylase | H+ + Oxaloacetate → CO2 + Pyruvate | cytosol | 4.1.1.3 | WP_053548732.1 | -
Pyruvate flavodoxin oxidoreductase | Coenzyme A + H+ + Pyruvate + Flavodoxin (oxidized) - obsolete → Acetyl-CoA + CO2 + Flavodoxin (reduced) - obsolete | cytosol | 1.2.7.-, 1.2.7.1 | WP_053547132.1 and KZC50_RS14620 [WP_053547610_1] | -
D-Lactaldehyde NAD+ oxidoreductase (glutathione-formylating) | Reduced glutathione + D-Lactaldehyde + Nicotinamide adenine dinucleotide ⇌ H+ + (R)-S-Lactoylglutathione + Nicotinamide adenine dinucleotide - reduced | cytosol | - | WP_053546472.1 | -

Genes: WP_053547857.1, WP_053546941.1, WP_053547874.1, WP_053546729.1, WP_082334680.1, WP_053546472.1, WP_053548732.1, WP_053547132.1, KZC50_RS14620, WP_053547856.1

Subsystem: Pyruvate metabolism